# Base excision repair - Loigolactobacillus coryniformis subsp. torquens
KEGG pathway lcy03410
Organism: Loigolactobacillus coryniformis subsp. torquens (Prokaryotes > Bacteria > Bacilli > Loigolactobacillus)
Projected from a reference pathway through KEGG orthologs, so not all of it need apply to this organism.
Class: Genetic Information Processing > Replication and repair

## Genes
  LC20004_08020: endonuclease III [K10773; EC 3.2.2.-, 4.2.99.18]
  LC20004_04770: uracil-DNA glycosylase [K03648; EC 3.2.2.27]
  LC20004_07310: A/G-specific adenine glycosylase [K03575; EC 3.2.2.31]
  LC20004_07385: 3-methyladenine DNA glycosylase [K03652; EC 3.2.2.21]
  LC20004_09080: DNA-formamidopyrimidine glycosylase [K10563; EC 3.2.2.23, 4.2.99.18]
  LC20004_02440: 3-methyladenine DNA glycosylase [K01246; EC 3.2.2.20]
  LC20004_06290: DNA-3-methyladenine glycosylase [K01246; EC 3.2.2.20]
  LC20004_07960: uracil-DNA glycosylase [K21929; EC 3.2.2.27]
  LC20004_04795: exodeoxyribonuclease III [K01142; EC 3.1.11.2]
  LC20004_07475: deoxyribonuclease IV [K01151; EC 3.1.21.2]
  LC20004_09085: DNA polymerase I [K02335; EC 2.7.7.7]
  LC20004_06925: single-stranded-DNA-specific exonuclease RecJ [K07462; EC 3.1.-.-]
  ligA (LC20004_12070): DNA ligase (NAD(+)) LigA [K01972; EC 6.5.1.2]
